D-alanine biosynthesis in Salana multivorans

Class: Amino-acid biosynthesis. Proteins placed by automatic annotation (unreviewed entries).

Sub-pathway: D-alanine from L-alanine
Step 1 of 1: alanine racemase (EC 5.1.1.1). Genes: EDD28_1984 (A0A3N2DC75)
  L-alanine = D-alanine [RHEA:20249]
